Organism: Homo sapiens

Components:
- PDHX (Pyruvate dehydrogenase protein X component, mitochondrial, UniProt O00330)
- PDHA1 (Pyruvate dehydrogenase E1 component subunit alpha, somatic form, mitochondrial, UniProt P08559)
- DLAT (Dihydrolipoyllysine-residue acetyltransferase component of pyruvate dehydrogenase complex, mitochondrial, UniProt P10515)
- PDHB (Pyruvate dehydrogenase E1 component subunit beta, mitochondrial, UniProt P11177)
- STAT5B (Signal transducer and activator of transcription 5B, UniProt P51692)
- FOXD4 (Forkhead box protein D4, UniProt Q12950)
- PDK1 ([Pyruvate dehydrogenase (acetyl-transferring)] kinase isozyme 1, mitochondrial, UniProt Q15118)
- PDK2 ([Pyruvate dehydrogenase (acetyl-transferring)] kinase isozyme 2, mitochondrial, UniProt Q15119)
- PDK3 ([Pyruvate dehydrogenase (acetyl-transferring)] kinase isozyme 3, mitochondrial, UniProt Q15120)
- FOXD4L1 (Forkhead box protein D4-like 1, UniProt Q9NU39)

hu.MAP: huMAP3_09761.1
Evidence: machine learning method evidence used in automatic assertion (ECO:0008004)

Complex: Predicted complex DLAT-FOXD4-FOXD4L1-PDHA1 and others
Complex Portal accession: CPX-12952